Organism: Thiosulfativibrio zosterae. Proteins placed by automatic annotation (unreviewed entries).

Sub-pathway: phosphatidylglycerol from CDP-diacylglycerol
Step 2 of 2: phosphatidylglycerophosphatase (EC 3.1.3.27). Genes: pgpA (THMIRHAT_15760, A0A6F8PPA9)
  a 1,2-diacyl-sn-glycero-3-phospho-(1'-sn-glycero-3'-phosphate) + H2O = a 1,2-diacyl-sn-glycero-3-phospho-(1'-sn-glycerol) + phosphate [RHEA:33751]

Pathway: phosphatidylglycerol biosynthesis (phospholipid metabolism) in Thiosulfativibrio zosterae.
